Organism: Blastococcus colisei. Proteins placed by automatic annotation (unreviewed entries).

Sub-pathway: D-glyceraldehyde 3-phosphate and glycerone phosphate from D-glucose
Step 2 of 4: glucose-6-phosphate isomerase (EC 5.3.1.9). Genes: pgi (FHU33_1843, A0A543PED4)
  alpha-D-glucose 6-phosphate = beta-D-fructose 6-phosphate [RHEA:11816]
Step 3 of 4: diphosphate--fructose-6-phosphate 1-phosphotransferase (EC 2.7.1.90). Genes: pfp (FHU33_2917, A0A543PHA8)
  beta-D-fructose 6-phosphate + diphosphate = beta-D-fructose 1,6-bisphosphate + phosphate + H(+) [RHEA:13613]
Step 3 of 4: 6-phosphofructokinase (EC 2.7.1.11). Genes: pfkA (FHU33_0020, A0A543P9C8)
  beta-D-fructose 6-phosphate + ATP = beta-D-fructose 1,6-bisphosphate + ADP + H(+) [RHEA:16109]
Step 4 of 4: fructose-bisphosphate aldolase (EC 4.1.2.13). Genes: FHU33_0433 (A0A543PAH6)
  beta-D-fructose 1,6-bisphosphate = D-glyceraldehyde 3-phosphate + dihydroxyacetone phosphate [RHEA:14729]

Sub-pathway: D-glyceraldehyde 3-phosphate from glycerone phosphate
Step 1 of 1: triose-phosphate isomerase (EC 5.3.1.1). Genes: tpiA (FHU33_1834, A0A543PEC3)
  D-glyceraldehyde 3-phosphate = dihydroxyacetone phosphate [RHEA:18585]

Sub-pathway: pyruvate from D-glyceraldehyde 3-phosphate
Step 2 of 5: phosphoglycerate kinase (EC 2.7.2.3). Genes: pgk (FHU33_1833, A0A543PEC6)
  (2R)-3-phosphoglycerate + ATP = (2R)-3-phospho-glyceroyl phosphate + ADP [RHEA:14801]
Step 3 of 5: phosphoglycerate mutase (2,3-diphosphoglycerate-dependent) (EC 5.4.2.11); phosphoglycerate mutase (2,3-diphosphoglycerate-independent) (EC 5.4.2.12). Genes: gpmA (FHU33_0603, A0A543PB61)
  (2R)-2-phosphoglycerate = (2R)-3-phosphoglycerate [RHEA:15901]
Step 4 of 5: phosphopyruvate hydratase (EC 4.2.1.11). Genes: eno (FHU33_4200, A0A543P0E4)
  (2R)-2-phosphoglycerate = phosphoenolpyruvate + H2O [RHEA:10164]
Step 5 of 5: pyruvate kinase (EC 2.7.1.40). Genes: FHU33_2793 (A0A543PGZ3)
  pyruvate + ATP = phosphoenolpyruvate + ADP + H(+) [RHEA:18157]

Pathway: glycolysis (carbohydrate degradation) in Blastococcus colisei.
